Organism: Kalanchoe laxiflora
Source: PlantRegMap
Method: promoter scan with the factor's binding motif, no further support

Genes with the motif in their promoter (454):
Kaladp0001s0117, Kaladp0001s0119, Kaladp0001s0157, Kaladp0001s0248, Kaladp0001s0262, Kaladp0002s0035, Kaladp0002s0044, Kaladp0002s0074, Kaladp0002s0078, Kaladp0002s0090, Kaladp0003s0035, Kaladp0003s0101, Kaladp0005s0018, Kaladp0005s0066, Kaladp0006s0042, Kaladp0006s0067, Kaladp0007s0021, Kaladp0008s0118, Kaladp0008s0325, Kaladp0008s0473, Kaladp0008s0617, Kaladp0008s0638, Kaladp0008s0646, Kaladp0008s0647, Kaladp0008s0699,
Kaladp0008s0756, Kaladp0008s0766, Kaladp0008s0781, Kaladp0008s0818, Kaladp0008s0821, Kaladp0008s0853, Kaladp0008s0913, Kaladp0010s0073, Kaladp0010s0122, Kaladp0011s0014, Kaladp0011s0015, Kaladp0011s0335, Kaladp0011s0338, Kaladp0011s0348, Kaladp0011s0437, Kaladp0011s0455, Kaladp0011s0457, Kaladp0011s0482, Kaladp0011s0791, Kaladp0011s0813, Kaladp0011s0902, Kaladp0011s1172, Kaladp0011s1215, Kaladp0011s1216, Kaladp0011s1258,
Kaladp0012s0116, Kaladp0014s0008, Kaladp0015s0040, Kaladp0015s0114, Kaladp0015s0182, Kaladp0015s0184, Kaladp0016s0027, Kaladp0016s0038, Kaladp0016s0044, Kaladp0016s0045, Kaladp0016s0103, Kaladp0016s0174, Kaladp0016s0211, Kaladp0016s0266, Kaladp0016s0345, Kaladp0016s0389, Kaladp0016s0397, Kaladp0018s0058, Kaladp0018s0078, Kaladp0018s0137, Kaladp0018s0142, Kaladp0018s0168, Kaladp0018s0188, Kaladp0018s0208, Kaladp0018s0218,
Kaladp0018s0240, Kaladp0018s0294, Kaladp0018s0298, Kaladp0018s0313, Kaladp0019s0001, Kaladp0019s0031, Kaladp0019s0042, Kaladp0019s0048, Kaladp0019s0049, Kaladp0019s0060, Kaladp0019s0077, Kaladp0020s0071, Kaladp0020s0213, Kaladp0020s0220, Kaladp0021s0034, Kaladp0021s0066, Kaladp0021s0076, Kaladp0021s0110, Kaladp0022s0023, Kaladp0022s0115, Kaladp0022s0231, Kaladp0023s0046, Kaladp0023s0076, Kaladp0023s0089, Kaladp0023s0103,
Kaladp0024s0054, Kaladp0024s0201, Kaladp0024s0237, Kaladp0024s0238, Kaladp0024s0251, Kaladp0024s0271, Kaladp0024s0272, Kaladp0024s0337, Kaladp0024s0353, Kaladp0024s0506, Kaladp0024s0512, Kaladp0024s0578, Kaladp0024s0621, Kaladp0024s0681, Kaladp0024s0734, Kaladp0024s0823, Kaladp0024s0979, Kaladp0025s0037, Kaladp0027s0022, Kaladp0027s0076, Kaladp0029s0115, Kaladp0029s0158, Kaladp0029s0159, Kaladp0030s0068, Kaladp0030s0081,
Kaladp0031s0163, Kaladp0032s0015, Kaladp0032s0237, Kaladp0032s0242, Kaladp0032s0336, Kaladp0032s0416, Kaladp0033s0136, Kaladp0033s0193, Kaladp0033s0298, Kaladp0034s0016, Kaladp0034s0097, Kaladp0034s0155, Kaladp0036s0191, Kaladp0036s0267, Kaladp0036s0309, Kaladp0037s0015, Kaladp0037s0125, Kaladp0037s0160, Kaladp0037s0192, Kaladp0037s0272, Kaladp0037s0297, Kaladp0037s0401, Kaladp0038s0041, Kaladp0039s0017, Kaladp0039s0075,
Kaladp0039s0244, Kaladp0039s0296, Kaladp0039s0323, Kaladp0039s0328, Kaladp0039s0368, Kaladp0039s0383, Kaladp0039s0384, Kaladp0039s0421, Kaladp0039s0663, Kaladp0039s0716, Kaladp0040s0034, Kaladp0040s0079, Kaladp0040s0117, Kaladp0040s0126, Kaladp0040s0132, Kaladp0040s0142, Kaladp0040s0259, Kaladp0040s0424, Kaladp0040s0519, Kaladp0040s0633, Kaladp0040s0683, Kaladp0041s0013, Kaladp0041s0053, Kaladp0042s0079, Kaladp0042s0107,
Kaladp0042s0296, Kaladp0042s0322, Kaladp0043s0070, Kaladp0043s0116, Kaladp0043s0125, Kaladp0043s0217, Kaladp0044s0019, Kaladp0044s0025, Kaladp0045s0029, Kaladp0045s0096, Kaladp0045s0181, Kaladp0045s0328, Kaladp0045s0352, Kaladp0045s0474, Kaladp0045s0497, Kaladp0046s0014, Kaladp0046s0084, Kaladp0046s0208, Kaladp0046s0256, Kaladp0047s0011, Kaladp0047s0054, Kaladp0047s0137, Kaladp0047s0175, Kaladp0047s0234, Kaladp0048s0062,
Kaladp0048s0073, Kaladp0048s0093, Kaladp0048s0359, Kaladp0048s0375, Kaladp0048s0472, Kaladp0048s0497, Kaladp0048s0509, Kaladp0048s0577, Kaladp0048s0653, Kaladp0048s0712, Kaladp0048s0768, Kaladp0048s0769, Kaladp0048s0778, Kaladp0048s0918, Kaladp0049s0069, Kaladp0050s0001, Kaladp0053s0079, Kaladp0053s0136, Kaladp0053s0168, Kaladp0053s0180, Kaladp0053s0205, Kaladp0053s0256, Kaladp0053s0397, Kaladp0053s0449, Kaladp0053s0513,
Kaladp0053s0518, Kaladp0053s0527, Kaladp0053s0548, Kaladp0053s0619, Kaladp0054s0028, Kaladp0055s0018, Kaladp0055s0022, Kaladp0055s0040, Kaladp0055s0103, Kaladp0055s0205, Kaladp0055s0281, Kaladp0055s0338, Kaladp0055s0386, Kaladp0055s0390, Kaladp0055s0412, Kaladp0055s0456, Kaladp0055s0493, Kaladp0056s0066, Kaladp0056s0070, Kaladp0057s0043, Kaladp0057s0051, Kaladp0057s0083, Kaladp0058s0029, Kaladp0058s0046, Kaladp0058s0091,
Kaladp0058s0106, Kaladp0058s0107, Kaladp0058s0219, Kaladp0058s0261, Kaladp0058s0397, Kaladp0058s0438, Kaladp0058s0440, Kaladp0058s0480, Kaladp0058s0481, Kaladp0058s0525, Kaladp0058s0537, Kaladp0058s0545, Kaladp0058s0595, Kaladp0058s0637, Kaladp0058s0638, Kaladp0059s0133, Kaladp0059s0228, Kaladp0059s0237, Kaladp0059s0318, Kaladp0059s0319, Kaladp0059s0336, Kaladp0060s0170, Kaladp0060s0209, Kaladp0060s0238, Kaladp0060s0307,
Kaladp0060s0319, Kaladp0060s0338, Kaladp0060s0370, Kaladp0060s0472, Kaladp0061s0013, Kaladp0061s0097, Kaladp0061s0130, Kaladp0061s0154, Kaladp0062s0090, Kaladp0062s0181, Kaladp0062s0182, Kaladp0064s0018, Kaladp0064s0033, Kaladp0064s0050, Kaladp0064s0067, Kaladp0065s0040, Kaladp0066s0091, Kaladp0068s0070, Kaladp0068s0156, Kaladp0068s0190, Kaladp0069s0079, Kaladp0069s0087, Kaladp0069s0108, Kaladp0070s0048, Kaladp0070s0101,
Kaladp0071s0190, Kaladp0071s0234, Kaladp0071s0259, Kaladp0071s0267, Kaladp0071s0304, Kaladp0071s0391, Kaladp0071s0458, Kaladp0072s0047, Kaladp0073s0018, Kaladp0074s0019, Kaladp0074s0044, Kaladp0075s0035, Kaladp0075s0057, Kaladp0075s0072, Kaladp0076s0051, Kaladp0076s0074, Kaladp0076s0098, Kaladp0076s0131, Kaladp0076s0201, Kaladp0076s0325, Kaladp0076s0425, Kaladp0079s0025, Kaladp0079s0111, Kaladp0079s0141, Kaladp0079s0167,
Kaladp0079s0186, Kaladp0080s0070, Kaladp0080s0137, Kaladp0081s0066, Kaladp0081s0133, Kaladp0081s0325, Kaladp0081s0349, Kaladp0081s0387, Kaladp0082s0053, Kaladp0082s0211, Kaladp0083s0013, Kaladp0085s0019, Kaladp0085s0067, Kaladp0086s0023, Kaladp0086s0054, Kaladp0086s0064, Kaladp0087s0091, Kaladp0087s0184, Kaladp0089s0076, Kaladp0089s0077, Kaladp0092s0043, Kaladp0093s0007, Kaladp0093s0054, Kaladp0093s0105, Kaladp0095s0022,
Kaladp0095s0177, Kaladp0095s0215, Kaladp0095s0254, Kaladp0095s0262, Kaladp0095s0270, Kaladp0095s0300, Kaladp0095s0309, Kaladp0095s0314, Kaladp0095s0374, Kaladp0095s0479, Kaladp0095s0512, Kaladp0095s0536, Kaladp0095s0543, Kaladp0095s0553, Kaladp0095s0558, Kaladp0095s0559, Kaladp0095s0570, Kaladp0095s0598, Kaladp0095s0703, Kaladp0095s0841, Kaladp0096s0067, Kaladp0100s0002, Kaladp0100s0021, Kaladp0100s0023, Kaladp0100s0068,
Kaladp0100s0069, Kaladp0101s0042, Kaladp0101s0087, Kaladp0101s0114, Kaladp0101s0308, Kaladp0101s0319, Kaladp0102s0004, Kaladp0102s0129, Kaladp0102s0154, Kaladp0114s0006, Kaladp0114s0008, Kaladp0131s0037, Kaladp0172s0001, Kaladp0172s0009, Kaladp0177s0005, Kaladp0251s0001, Kaladp0267s0005, Kaladp0278s0018, Kaladp0278s0024, Kaladp0278s0027, Kaladp0280s0002, Kaladp0418s0011, Kaladp0442s0009, Kaladp0472s0037, Kaladp0475s0005,
Kaladp0489s0002, Kaladp0493s0004, Kaladp0493s0006, Kaladp0515s0032, Kaladp0515s0039, Kaladp0515s0121, Kaladp0515s0206, Kaladp0536s0005, Kaladp0536s0006, Kaladp0550s0038, Kaladp0550s0074, Kaladp0561s0007, Kaladp0578s0003, Kaladp0607s0006, Kaladp0607s0039, Kaladp0608s0001, Kaladp0608s0002, Kaladp0630s0031, Kaladp0630s0060, Kaladp0651s0003, Kaladp0674s0032, Kaladp0674s0166, Kaladp0674s0192, Kaladp0740s0005, Kaladp0778s0001,
Kaladp0809s0047, Kaladp0816s0002, Kaladp0816s0003, Kaladp0837s0007, Kaladp0840s0035, Kaladp0844s0025, Kaladp0863s0011, Kaladp0872s0005, Kaladp0877s0001, Kaladp0878s0027, Kaladp0912s0001, Kaladp0926s0026, Kaladp0964s0030, Kaladp0979s0003, Kaladp0979s0009, Kaladp1006s0005, Kaladp1008s0001, Kaladp1010s0002, Kaladp1076s0001, Kaladp1077s0004, Kaladp1179s0002, Kaladp1222s0051, Kaladp1222s0068, Kaladp1222s0076, Kaladp1222s0077,
Kaladp1246s0001, Kaladp1277s0005, Kaladp1284s0003, Kaladp1303s0001

Regulon: Kaladp0048s0793 targets
